MapMan bin: Protein biosynthesis > ribosome biogenesis > small ribosomal subunit (SSU) > SSU proteome > component RPS9
Species: Secale cereale
Database: MapMan bin assignment (PLAZA 5.0)
Identifier: 17.1.3.1.10
Parent bin: Protein biosynthesis > ribosome biogenesis > small ribosomal subunit (SSU) > SSU proteome

Genes assigned to this bin (2):
- GWHGASIY007211
- GWHGASIY025088
